Methylglyoxal degradation in Pseudomonas cerasi

Class: Secondary metabolite metabolism. Proteins placed by automatic annotation (unreviewed entries).

Sub-pathway: (R)-lactate from methylglyoxal
Step 1 of 2: lactoylglutathione lyase (EC 4.4.1.5). Genes: gloA (PL963_02422, A0A193SNT4), gloA (PL963_P100131, A0A2K4W2J8)
  (R)-S-lactoylglutathione = methylglyoxal + glutathione [RHEA:19069]
Step 2 of 2: hydroxyacylglutathione hydrolase (EC 3.1.2.6). Genes: gloB (PL963_03650, A0A193SSF8)
  an S-(2-hydroxyacyl)glutathione + H2O = a 2-hydroxy carboxylate + glutathione + H(+) [RHEA:21864]
